Regulon: Sopen08g028510 targets
Species: Solanum pennellii
Database: PlantRegMap
Method: promoter scan with the factor's binding motif, no further support

Genes with the motif in their promoter (1476):
Sopen00g001010, Sopen00g001040, Sopen00g001760, Sopen00g001770, Sopen00g001780, Sopen00g001800, Sopen00g001840, Sopen00g001850, Sopen00g002230, Sopen00g002260, Sopen00g002310, Sopen00g002650, Sopen00g002790, Sopen00g002910, Sopen00g002970, Sopen00g003090, Sopen00g003200, Sopen00g003900, Sopen00g004090, Sopen00g004100, Sopen00g004260, Sopen00g004820, Sopen00g004830, Sopen00g005600, Sopen00g005840,
Sopen00g006750, Sopen00g007440, Sopen00g008050, Sopen00g008690, Sopen00g009550, Sopen00g009810, Sopen00g009870, Sopen00g010060, Sopen00g011630, Sopen00g013130, Sopen00g013140, Sopen00g013400, Sopen00g013500, Sopen00g013600, Sopen00g014200, Sopen00g014350, Sopen00g014410, Sopen01g001130, Sopen01g001700, Sopen01g002400, Sopen01g003210, Sopen01g003480, Sopen01g003510, Sopen01g004310, Sopen01g004730,
Sopen01g006050, Sopen01g006610, Sopen01g006640, Sopen01g006840, Sopen01g008030, Sopen01g008520, Sopen01g008780, Sopen01g008810, Sopen01g008900, Sopen01g008960, Sopen01g009350, Sopen01g010090, Sopen01g010200, Sopen01g010700, Sopen01g010870, Sopen01g011120, Sopen01g012360, Sopen01g012450, Sopen01g012810, Sopen01g012870, Sopen01g013200, Sopen01g013230, Sopen01g013410, Sopen01g013460, Sopen01g013530,
Sopen01g013840, Sopen01g013930, Sopen01g014250, Sopen01g014380, Sopen01g016160, Sopen01g016890, Sopen01g017040, Sopen01g017160, Sopen01g017670, Sopen01g018490, Sopen01g018640, Sopen01g019030, Sopen01g019040, Sopen01g019070, Sopen01g019080, Sopen01g019210, Sopen01g019260, Sopen01g019270, Sopen01g019300, Sopen01g019390, Sopen01g019480, Sopen01g019580, Sopen01g019700, Sopen01g019940, Sopen01g020310,
Sopen01g020810, Sopen01g020930, Sopen01g021120, Sopen01g021920, Sopen01g022050, Sopen01g022080, Sopen01g022100, Sopen01g022370, Sopen01g022410, Sopen01g022700, Sopen01g022710, Sopen01g022840, Sopen01g022860, Sopen01g023210, Sopen01g024160, Sopen01g024260, Sopen01g024370, Sopen01g024380, Sopen01g024430, Sopen01g024730, Sopen01g024930, Sopen01g025000, Sopen01g025030, Sopen01g025500, Sopen01g025550,
Sopen01g025840, Sopen01g025970, Sopen01g026070, Sopen01g028010, Sopen01g028680, Sopen01g029670, Sopen01g030140, Sopen01g030270, Sopen01g030720, Sopen01g030980, Sopen01g031310, Sopen01g031330, Sopen01g031440, Sopen01g031640, Sopen01g031680, Sopen01g031770, Sopen01g031840, Sopen01g032320, Sopen01g032340, Sopen01g032570, Sopen01g032730, Sopen01g035440, Sopen01g035920, Sopen01g037010, Sopen01g037230,
Sopen01g037520, Sopen01g037550, Sopen01g037970, Sopen01g038550, Sopen01g038730, Sopen01g038910, Sopen01g039310, Sopen01g039320, Sopen01g039440, Sopen01g039510, Sopen01g039640, Sopen01g039710, Sopen01g040650, Sopen01g040990, Sopen01g041280, Sopen01g041920, Sopen01g041960, Sopen01g042270, Sopen01g042510, Sopen01g042830, Sopen01g043230, Sopen01g043260, Sopen01g043730, Sopen01g043850, Sopen01g043860,
Sopen01g044410, Sopen01g044420, Sopen01g044820, Sopen01g045580, Sopen01g045720, Sopen01g047310, Sopen01g048030, Sopen01g048660, Sopen01g048840, Sopen01g049040, Sopen01g049160, Sopen01g049370, Sopen01g049630, Sopen01g050030, Sopen01g050080, Sopen01g050320, Sopen01g050750, Sopen01g051120, Sopen01g051610, Sopen01g051750, Sopen01g051980, Sopen01g052060, Sopen01g052570, Sopen01g052630, Sopen01g052680,
Sopen01g052710, Sopen01g052720, Sopen01g052760, Sopen01g052790, Sopen01g052880, Sopen01g052950, Sopen01g052980, Sopen01g053560, Sopen02g001490, Sopen02g001500, Sopen02g001880, Sopen02g002030, Sopen02g002320, Sopen02g002590, Sopen02g002850, Sopen02g003760, Sopen02g003830, Sopen02g004080, Sopen02g004240, Sopen02g004280, Sopen02g004290, Sopen02g004320, Sopen02g004560, Sopen02g004820, Sopen02g004890,
Sopen02g004960, Sopen02g004970, Sopen02g005180, Sopen02g005200, Sopen02g005410, Sopen02g006020, Sopen02g006590, Sopen02g006760, Sopen02g007160, Sopen02g008280, Sopen02g008600, Sopen02g008820, Sopen02g008910, Sopen02g010440, Sopen02g011220, Sopen02g011580, Sopen02g011990, Sopen02g012010, Sopen02g012730, Sopen02g013000, Sopen02g013180, Sopen02g014930, Sopen02g014970, Sopen02g015080, Sopen02g015470,
Sopen02g015770, Sopen02g016000, Sopen02g016020, Sopen02g016110, Sopen02g016440, Sopen02g016730, Sopen02g016790, Sopen02g017510, Sopen02g017910, Sopen02g018470, Sopen02g019310, Sopen02g019620, Sopen02g019720, Sopen02g020200, Sopen02g021580, Sopen02g021590, Sopen02g021620, Sopen02g022510, Sopen02g022560, Sopen02g022610, Sopen02g022670, Sopen02g022990, Sopen02g023000, Sopen02g023010, Sopen02g023020,
Sopen02g023490, Sopen02g023530, Sopen02g023720, Sopen02g024060, Sopen02g024570, Sopen02g024960, Sopen02g025700, Sopen02g025730, Sopen02g025840, Sopen02g026080, Sopen02g027060, Sopen02g027890, Sopen02g028040, Sopen02g028250, Sopen02g028580, Sopen02g028760, Sopen02g029210, Sopen02g030080, Sopen02g030130, Sopen02g030450, Sopen02g031110, Sopen02g031510, Sopen02g031530, Sopen02g032470, Sopen02g033340,
Sopen02g033440, Sopen02g033550, Sopen02g033880, Sopen02g034040, Sopen02g034360, Sopen02g034620, Sopen02g034920, Sopen02g035450, Sopen02g035530, Sopen02g035920, Sopen02g036190, Sopen02g036230, Sopen02g036890, Sopen02g037370, Sopen02g038360, Sopen02g038540, Sopen02g038670, Sopen02g038680, Sopen03g001010, Sopen03g001030, Sopen03g001680, Sopen03g001900, Sopen03g002270, Sopen03g003330, Sopen03g003400,
Sopen03g003410, Sopen03g003430, Sopen03g003450, Sopen03g003470, Sopen03g003940, Sopen03g004030, Sopen03g004700, Sopen03g005880, Sopen03g006400, Sopen03g006740, Sopen03g007600, Sopen03g009130, Sopen03g009300, Sopen03g009800, Sopen03g010800, Sopen03g011510, Sopen03g011660, Sopen03g011750, Sopen03g012100, Sopen03g012320, Sopen03g012500, Sopen03g012640, Sopen03g012950, Sopen03g013010, Sopen03g013140,
Sopen03g013460, Sopen03g013540, Sopen03g013600, Sopen03g014130, Sopen03g014140, Sopen03g014200, Sopen03g014210, Sopen03g014240, Sopen03g014290, Sopen03g014440, Sopen03g015080, Sopen03g015120, Sopen03g015710, Sopen03g015760, Sopen03g015960, Sopen03g016220, Sopen03g016240, Sopen03g017040, Sopen03g017190, Sopen03g017500, Sopen03g017620, Sopen03g017670, Sopen03g017970, Sopen03g018230, Sopen03g018370,
Sopen03g019030, Sopen03g019140, Sopen03g019660, Sopen03g019800, Sopen03g019900, Sopen03g020350, Sopen03g020510, Sopen03g021400, Sopen03g021410, Sopen03g021510, Sopen03g021810, Sopen03g021830, Sopen03g021970, Sopen03g022140, Sopen03g022790, Sopen03g022820, Sopen03g022860, Sopen03g023210, Sopen03g023530, Sopen03g023610, Sopen03g024630, Sopen03g025210, Sopen03g025470, Sopen03g025720, Sopen03g025920,
Sopen03g026240, Sopen03g026270, Sopen03g026560, Sopen03g027120, Sopen03g028040, Sopen03g028090, Sopen03g028100, Sopen03g028280, Sopen03g028430, Sopen03g028570, Sopen03g030270, Sopen03g030550, Sopen03g031400, Sopen03g031870, Sopen03g032500, Sopen03g032590, Sopen03g032720, Sopen03g033030, Sopen03g033230, Sopen03g033410, Sopen03g034030, Sopen03g034160, Sopen03g034250, Sopen03g034270, Sopen03g034460,
Sopen03g034930, Sopen03g035230, Sopen03g035240, Sopen03g035760, Sopen03g035790, Sopen03g035930, Sopen03g036250, Sopen03g036640, Sopen03g036680, Sopen03g036770, Sopen03g037080, Sopen03g037150, Sopen03g037460, Sopen03g037960, Sopen03g038180, Sopen03g038370, Sopen03g038470, Sopen03g038750, Sopen03g038940, Sopen03g039630, Sopen03g039730, Sopen03g039760, Sopen03g039880, Sopen03g040170, Sopen03g040350,
Sopen03g040480, Sopen03g040780, Sopen03g040870, Sopen03g041330, Sopen03g041350, Sopen04g001040, Sopen04g002130, Sopen04g002160, Sopen04g002490, Sopen04g002550, Sopen04g003310, Sopen04g003350, Sopen04g003690, Sopen04g004400, Sopen04g004600, Sopen04g006180, Sopen04g006270, Sopen04g006280, Sopen04g006340, Sopen04g006360, Sopen04g006850, Sopen04g006920, Sopen04g008230, Sopen04g008390, Sopen04g008430,
Sopen04g008590, Sopen04g008600, Sopen04g008670, Sopen04g008680, Sopen04g009320, Sopen04g009360, Sopen04g009370, Sopen04g009470, Sopen04g010230, Sopen04g011540, Sopen04g011580, Sopen04g012260, Sopen04g012500, Sopen04g013010, Sopen04g013320, Sopen04g013330, Sopen04g013520, Sopen04g013980, Sopen04g014390, Sopen04g014400, Sopen04g014530, Sopen04g014570, Sopen04g015000, Sopen04g015410, Sopen04g015710,
Sopen04g015850, Sopen04g015880, Sopen04g015890, Sopen04g015910, Sopen04g015950, Sopen04g016060, Sopen04g016170, Sopen04g016470, Sopen04g016560, Sopen04g016890, Sopen04g016920, Sopen04g017220, Sopen04g017340, Sopen04g017470, Sopen04g017560, Sopen04g017780, Sopen04g017850, Sopen04g017980, Sopen04g018240, Sopen04g019210, Sopen04g019280, Sopen04g020240, Sopen04g020700, Sopen04g020710, Sopen04g020890,
Sopen04g021170, Sopen04g021180, Sopen04g021190, Sopen04g021570, Sopen04g021750, Sopen04g021760, Sopen04g021830, Sopen04g021850, Sopen04g021900, Sopen04g022160, Sopen04g022560, Sopen04g022760, Sopen04g023040, Sopen04g024610, Sopen04g024780, Sopen04g024930, Sopen04g025060, Sopen04g025120, Sopen04g025750, Sopen04g025930, Sopen04g026080, Sopen04g026180, Sopen04g026220, Sopen04g026250, Sopen04g026830,
Sopen04g027320, Sopen04g028330, Sopen04g028520, Sopen04g029520, Sopen04g029770, Sopen04g030070, Sopen04g030350, Sopen04g030990, Sopen04g031050, Sopen04g031190, Sopen04g031770, Sopen04g032150, Sopen04g032350, Sopen04g032440, Sopen04g032800, Sopen04g032940, Sopen04g033040, Sopen04g033580, Sopen04g033790, Sopen04g034380, Sopen04g034410, Sopen04g034560, Sopen04g034590, Sopen04g035100, Sopen04g035180,
Sopen04g035370, Sopen04g035700, Sopen04g035910, Sopen04g036590, Sopen05g001030, Sopen05g001070, Sopen05g001900, Sopen05g003180, Sopen05g003200, Sopen05g003350, Sopen05g003400, Sopen05g004570, Sopen05g004890, Sopen05g005050, Sopen05g005060, Sopen05g005080, Sopen05g005330, Sopen05g007180, Sopen05g007440, Sopen05g007590, Sopen05g007600, Sopen05g008090, Sopen05g008580, Sopen05g009040, Sopen05g009120,
Sopen05g009300, Sopen05g009350, Sopen05g009750, Sopen05g010380, Sopen05g010390, Sopen05g010510, Sopen05g010520, Sopen05g010570, Sopen05g010600, Sopen05g010920, Sopen05g011140, Sopen05g011270, Sopen05g011490, Sopen05g012070, Sopen05g012310, Sopen05g012410, Sopen05g012880, Sopen05g013000, Sopen05g013690, Sopen05g013770, Sopen05g013880, Sopen05g013920, Sopen05g014360, Sopen05g014730, Sopen05g014920,
Sopen05g015110, Sopen05g015340, Sopen05g015360, Sopen05g015830, Sopen05g016190, Sopen05g016390, Sopen05g016430, Sopen05g016450, Sopen05g016690, Sopen05g016830, Sopen05g016860, Sopen05g017000, Sopen05g017040, Sopen05g017070, Sopen05g017420, Sopen05g017700, Sopen05g018140, Sopen05g018150, Sopen05g018170, Sopen05g018340, Sopen05g018870, Sopen05g018880, Sopen05g019020, Sopen05g019200, Sopen05g019240,
Sopen05g019490, Sopen05g019580, Sopen05g019730, Sopen05g019860, Sopen05g019890, Sopen05g020060, Sopen05g020230, Sopen05g020330, Sopen05g020350, Sopen05g020600, Sopen05g020980, Sopen05g021270, Sopen05g021440, Sopen05g021450, Sopen05g021480, Sopen05g021570, Sopen05g021700, Sopen05g021710, Sopen05g022000, Sopen05g023120, Sopen05g023310, Sopen05g023650, Sopen05g023860, Sopen05g023890, Sopen05g024240,
Sopen05g024260, Sopen05g024330, Sopen05g024340, Sopen05g024380, Sopen05g024570, Sopen05g024900, Sopen05g025470, Sopen05g025540, Sopen05g025790, Sopen05g026400, Sopen05g026470, Sopen05g026630, Sopen05g026640, Sopen05g026650, Sopen05g027570, Sopen05g027640, Sopen05g027810, Sopen05g028230, Sopen05g028660, Sopen05g029720, Sopen05g030070, Sopen05g030520, Sopen05g031160, Sopen05g031640, Sopen05g031900,
Sopen05g032620, Sopen05g032730, Sopen05g033050, Sopen05g033100, Sopen05g033200, Sopen05g033520, Sopen05g033530, Sopen05g034040, Sopen05g034530, Sopen05g034680, Sopen06g001270, Sopen06g002030, Sopen06g002050, Sopen06g002170, Sopen06g002180, Sopen06g002460, Sopen06g002510, Sopen06g002890, Sopen06g003070, Sopen06g003150, Sopen06g003620, Sopen06g004870, Sopen06g005080, Sopen06g005090, Sopen06g005170,
Sopen06g005210, Sopen06g005570, Sopen06g005680, Sopen06g005950, Sopen06g006010, Sopen06g006200, Sopen06g006300, Sopen06g006670, Sopen06g006890, Sopen06g006960, Sopen06g007280, Sopen06g007380, Sopen06g008960, Sopen06g009630, Sopen06g009990, Sopen06g010010, Sopen06g010020, Sopen06g010550, Sopen06g010740, Sopen06g011020, Sopen06g011260, Sopen06g011500, Sopen06g012070, Sopen06g012090, Sopen06g012600,
Sopen06g012680, Sopen06g012720, Sopen06g012810, Sopen06g013040, Sopen06g013260, Sopen06g013420, Sopen06g013430, Sopen06g014270, Sopen06g014590, Sopen06g015060, Sopen06g015110, Sopen06g015120, Sopen06g015280, Sopen06g015560, Sopen06g016170, Sopen06g016260, Sopen06g016330, Sopen06g016360, Sopen06g016770, Sopen06g017460, Sopen06g017500, Sopen06g017570, Sopen06g018250, Sopen06g018490, Sopen06g018500,
Sopen06g019240, Sopen06g019450, Sopen06g019840, Sopen06g019850, Sopen06g020430, Sopen06g020480, Sopen06g020610, Sopen06g020660, Sopen06g020800, Sopen06g020840, Sopen06g020880, Sopen06g020940, Sopen06g023460, Sopen06g023710, Sopen06g025030, Sopen06g025100, Sopen06g025620, Sopen06g026110, Sopen06g026790, Sopen06g027000, Sopen06g027240, Sopen06g027490, Sopen06g027640, Sopen06g027710, Sopen06g028350,
Sopen06g028760, Sopen06g029370, Sopen06g030340, Sopen06g030540, Sopen06g031070, Sopen06g031290, Sopen06g031660, Sopen06g031690, Sopen06g032280, Sopen06g033000, Sopen06g033360, Sopen06g033370, Sopen06g033590, Sopen06g033840, Sopen06g033930, Sopen06g034000, Sopen06g034070, Sopen06g034540, Sopen06g034690, Sopen06g035690, Sopen07g001410, Sopen07g001900, Sopen07g001930, Sopen07g002370, Sopen07g002680,
Sopen07g002740, Sopen07g002780, Sopen07g002960, Sopen07g003010, Sopen07g003090, Sopen07g003660, Sopen07g003950, Sopen07g004050, Sopen07g004210, Sopen07g004440, Sopen07g004740, Sopen07g005430, Sopen07g005520, Sopen07g005730, Sopen07g005890, Sopen07g006500, Sopen07g006640, Sopen07g006790, Sopen07g006880, Sopen07g006890, Sopen07g007160, Sopen07g007620, Sopen07g007810, Sopen07g007860, Sopen07g008170,
Sopen07g008190, Sopen07g008240, Sopen07g008330, Sopen07g008340, Sopen07g008500, Sopen07g008780, Sopen07g008890, Sopen07g009050, Sopen07g009440, Sopen07g009480, Sopen07g009600, Sopen07g009730, Sopen07g010030, Sopen07g010080, Sopen07g010190, Sopen07g010540, Sopen07g011740, Sopen07g011790, Sopen07g012240, Sopen07g012650, Sopen07g012760, Sopen07g012950, Sopen07g012980, Sopen07g013600, Sopen07g013620,
Sopen07g013940, Sopen07g014320, Sopen07g014400, Sopen07g015020, Sopen07g015180, Sopen07g015270, Sopen07g015690, Sopen07g015850, Sopen07g015930, Sopen07g015980, Sopen07g016030, Sopen07g016090, Sopen07g016190, Sopen07g016440, Sopen07g016600, Sopen07g017600, Sopen07g017750, Sopen07g017780, Sopen07g017800, Sopen07g017860, Sopen07g018090, Sopen07g018570, Sopen07g018690, Sopen07g018790, Sopen07g018850,
Sopen07g018920, Sopen07g018940, Sopen07g019280, Sopen07g019560, Sopen07g019760, Sopen07g020400, Sopen07g020480, Sopen07g020680, Sopen07g022120, Sopen07g022270, Sopen07g022280, Sopen07g022370, Sopen07g022510, Sopen07g022760, Sopen07g022930, Sopen07g023070, Sopen07g024320, Sopen07g024440, Sopen07g024970, Sopen07g025230, Sopen07g025440, Sopen07g025730, Sopen07g025790, Sopen07g026440, Sopen07g026550,
Sopen07g026750, Sopen07g027360, Sopen07g027560, Sopen07g027880, Sopen07g028450, Sopen07g028700, Sopen07g028920, Sopen07g029250, Sopen07g029480, Sopen07g029640, Sopen07g030020, Sopen07g030030, Sopen07g030520, Sopen07g030710, Sopen07g031540, Sopen07g032010, Sopen07g032380, Sopen07g032400, Sopen07g032430, Sopen07g032810, Sopen07g033420, Sopen07g033750, Sopen07g033910, Sopen07g034410, Sopen07g034450,
Sopen08g001030, Sopen08g001290, Sopen08g001330, Sopen08g002300, Sopen08g002560, Sopen08g002800, Sopen08g002810, Sopen08g002870, Sopen08g003220, Sopen08g003880, Sopen08g004490, Sopen08g005010, Sopen08g005620, Sopen08g005990, Sopen08g006000, Sopen08g006110, Sopen08g006590, Sopen08g006600, Sopen08g006810, Sopen08g006960, Sopen08g007460, Sopen08g007640, Sopen08g007650, Sopen08g007990, Sopen08g009400,
Sopen08g009430, Sopen08g010300, Sopen08g010660, Sopen08g011430, Sopen08g012570, Sopen08g013510, Sopen08g013720, Sopen08g013880, Sopen08g013910, Sopen08g014000, Sopen08g014520, Sopen08g014550, Sopen08g014620, Sopen08g014640, Sopen08g015040, Sopen08g015310, Sopen08g015360, Sopen08g015390, Sopen08g015480, Sopen08g017290, Sopen08g017620, Sopen08g017710, Sopen08g018260, Sopen08g018440, Sopen08g018580,
Sopen08g018720, Sopen08g018790, Sopen08g018820, Sopen08g018890, Sopen08g019260, Sopen08g019940, Sopen08g020490, Sopen08g020590, Sopen08g020950, Sopen08g022080, Sopen08g022180, Sopen08g022560, Sopen08g022670, Sopen08g023050, Sopen08g024060, Sopen08g024130, Sopen08g024800, Sopen08g025180, Sopen08g025500, Sopen08g025920, Sopen08g026110, Sopen08g026120, Sopen08g026180, Sopen08g026950, Sopen08g027260,
Sopen08g027380, Sopen08g027770, Sopen08g029050, Sopen08g029200, Sopen08g029270, Sopen08g030040, Sopen08g031360, Sopen08g031530, Sopen08g031590, Sopen09g001180, Sopen09g001640, Sopen09g002830, Sopen09g002910, Sopen09g004090, Sopen09g004120, Sopen09g004570, Sopen09g004880, Sopen09g005080, Sopen09g005320, Sopen09g005730, Sopen09g006510, Sopen09g006540, Sopen09g006630, Sopen09g008090, Sopen09g008780,
Sopen09g009240, Sopen09g009460, Sopen09g010030, Sopen09g010580, Sopen09g010640, Sopen09g011330, Sopen09g011550, Sopen09g011670, Sopen09g011720, Sopen09g011810, Sopen09g011870, Sopen09g011920, Sopen09g012000, Sopen09g012480, Sopen09g012630, Sopen09g012690, Sopen09g012800, Sopen09g012870, Sopen09g013080, Sopen09g013140, Sopen09g013170, Sopen09g013530, Sopen09g013550, Sopen09g013650, Sopen09g013920,
Sopen09g014030, Sopen09g014050, Sopen09g014080, Sopen09g014380, Sopen09g014570, Sopen09g014670, Sopen09g014890, Sopen09g014900, Sopen09g014930, Sopen09g015600, Sopen09g016030, Sopen09g016960, Sopen09g017430, Sopen09g018170, Sopen09g018180, Sopen09g018240, Sopen09g018290, Sopen09g018390, Sopen09g018870, Sopen09g018960, Sopen09g019080, Sopen09g019650, Sopen09g019790, Sopen09g020010, Sopen09g020410,
Sopen09g020640, Sopen09g020680, Sopen09g021010, Sopen09g021370, Sopen09g021480, Sopen09g021660, Sopen09g021860, Sopen09g021870, Sopen09g022120, Sopen09g022160, Sopen09g022190, Sopen09g022320, Sopen09g022600, Sopen09g022670, Sopen09g022850, Sopen09g022950, Sopen09g024310, Sopen09g024590, Sopen09g025420, Sopen09g025940, Sopen09g026700, Sopen09g026740, Sopen09g027020, Sopen09g027030, Sopen09g027200,
Sopen09g027260, Sopen09g027320, Sopen09g027450, Sopen09g029270, Sopen09g029350, Sopen09g029670, Sopen09g029770, Sopen09g030180, Sopen09g030440, Sopen09g030690, Sopen09g031400, Sopen09g031500, Sopen09g031940, Sopen09g032390, Sopen09g032550, Sopen09g032860, Sopen09g033890, Sopen09g034500, Sopen09g035150, Sopen09g035690, Sopen09g035850, Sopen09g036110, Sopen10g001580, Sopen10g001600, Sopen10g002320,
Sopen10g003560, Sopen10g003580, Sopen10g004040, Sopen10g004370, Sopen10g005530, Sopen10g005840, Sopen10g005930, Sopen10g005940, Sopen10g006150, Sopen10g006230, Sopen10g006250, Sopen10g006500, Sopen10g006530, Sopen10g006660, Sopen10g006690, Sopen10g007260, Sopen10g007320, Sopen10g007460, Sopen10g007670, Sopen10g007700, Sopen10g007730, Sopen10g007770, Sopen10g007780, Sopen10g008620, Sopen10g008720,
Sopen10g009040, Sopen10g009100, Sopen10g009110, Sopen10g009180, Sopen10g009190, Sopen10g009210, Sopen10g009660, Sopen10g010030, Sopen10g010120, Sopen10g010260, Sopen10g010310, Sopen10g010380, Sopen10g010410, Sopen10g010670, Sopen10g010700, Sopen10g011160, Sopen10g012420, Sopen10g012620, Sopen10g013300, Sopen10g013670, Sopen10g013810, Sopen10g013960, Sopen10g014010, Sopen10g014110, Sopen10g014190,
Sopen10g014390, Sopen10g014700, Sopen10g014870, Sopen10g015430, Sopen10g015750, Sopen10g015760, Sopen10g015850, Sopen10g016100, Sopen10g016360, Sopen10g016480, Sopen10g016510, Sopen10g016710, Sopen10g017170, Sopen10g017240, Sopen10g017270, Sopen10g017300, Sopen10g017330, Sopen10g017410, Sopen10g017640, Sopen10g017940, Sopen10g018710, Sopen10g018920, Sopen10g019050, Sopen10g019280, Sopen10g019430,
Sopen10g020990, Sopen10g021310, Sopen10g021370, Sopen10g021380, Sopen10g021910, Sopen10g022430, Sopen10g023590, Sopen10g023680, Sopen10g023790, Sopen10g024390, Sopen10g024450, Sopen10g024470, Sopen10g024880, Sopen10g024910, Sopen10g025240, Sopen10g025450, Sopen10g025700, Sopen10g026550, Sopen10g026650, Sopen10g027040, Sopen10g027390, Sopen10g027670, Sopen10g028350, Sopen10g028420, Sopen10g028770,
Sopen10g028820, Sopen10g028830, Sopen10g029130, Sopen10g029490, Sopen10g029520, Sopen10g029610, Sopen10g030010, Sopen10g030240, Sopen10g030320, Sopen10g031340, Sopen10g031730, Sopen10g032950, Sopen10g032970, Sopen10g033710, Sopen10g034090, Sopen10g034380, Sopen10g034430, Sopen10g034470, Sopen10g035030, Sopen10g035200, Sopen10g035400, Sopen10g035420, Sopen10g036110, Sopen10g036120, Sopen11g001090,
Sopen11g001230, Sopen11g002540, Sopen11g002990, Sopen11g003440, Sopen11g003530, Sopen11g003800, Sopen11g004020, Sopen11g004950, Sopen11g004960, Sopen11g005100, Sopen11g005440, Sopen11g006040, Sopen11g006110, Sopen11g006240, Sopen11g008490, Sopen11g008750, Sopen11g008970, Sopen11g009070, Sopen11g009090, Sopen11g010300, Sopen11g010330, Sopen11g010580, Sopen11g010630, Sopen11g010670, Sopen11g011190,
Sopen11g011450, Sopen11g011540, Sopen11g011840, Sopen11g011910, Sopen11g012080, Sopen11g012110, Sopen11g012140, Sopen11g012190, Sopen11g012230, Sopen11g012280, Sopen11g012310, Sopen11g012360, Sopen11g012510, Sopen11g012730, Sopen11g012810, Sopen11g012980, Sopen11g013170, Sopen11g013190, Sopen11g013240, Sopen11g013270, Sopen11g014100, Sopen11g014140, Sopen11g014150, Sopen11g014530, Sopen11g014690,
Sopen11g014720, Sopen11g014910, Sopen11g015090, Sopen11g015370, Sopen11g015540, Sopen11g015740, Sopen11g015760, Sopen11g016240, Sopen11g016360, Sopen11g016960, Sopen11g017810, Sopen11g018440, Sopen11g019530, Sopen11g020220, Sopen11g020240, Sopen11g020710, Sopen11g021020, Sopen11g021180, Sopen11g021210, Sopen11g021240, Sopen11g021350, Sopen11g021370, Sopen11g021430, Sopen11g021510, Sopen11g021780,
Sopen11g021890, Sopen11g022490, Sopen11g022500, Sopen11g022700, Sopen11g022960, Sopen11g023080, Sopen11g024450, Sopen11g024600, Sopen11g024640, Sopen11g025110, Sopen11g025420, Sopen11g025450, Sopen11g026590, Sopen11g026950, Sopen11g028300, Sopen11g030140, Sopen11g030870, Sopen12g001010, Sopen12g001200, Sopen12g001620, Sopen12g002080, Sopen12g002110, Sopen12g002430, Sopen12g002540, Sopen12g002550,
Sopen12g003130, Sopen12g003580, Sopen12g003630, Sopen12g003940, Sopen12g004320, Sopen12g004510, Sopen12g004570, Sopen12g005220, Sopen12g007580, Sopen12g008100, Sopen12g008190, Sopen12g008920, Sopen12g009070, Sopen12g009580, Sopen12g009930, Sopen12g012220, Sopen12g012380, Sopen12g012500, Sopen12g012780, Sopen12g013400, Sopen12g013640, Sopen12g013760, Sopen12g013850, Sopen12g013860, Sopen12g013980,
Sopen12g014320, Sopen12g014820, Sopen12g015460, Sopen12g015570, Sopen12g015580, Sopen12g015740, Sopen12g015820, Sopen12g016000, Sopen12g016010, Sopen12g016250, Sopen12g016740, Sopen12g016960, Sopen12g017060, Sopen12g017300, Sopen12g017550, Sopen12g018100, Sopen12g018570, Sopen12g018580, Sopen12g018670, Sopen12g018700, Sopen12g018730, Sopen12g018850, Sopen12g019080, Sopen12g019250, Sopen12g019880,
Sopen12g020310, Sopen12g020490, Sopen12g020950, Sopen12g020980, Sopen12g021060, Sopen12g021190, Sopen12g022580, Sopen12g022920, Sopen12g023250, Sopen12g023260, Sopen12g023310, Sopen12g023710, Sopen12g024330, Sopen12g024550, Sopen12g024710, Sopen12g025020, Sopen12g025410, Sopen12g025480, Sopen12g025650, Sopen12g025960, Sopen12g026240, Sopen12g026460, Sopen12g027080, Sopen12g027110, Sopen12g027220,
Sopen12g027380, Sopen12g027430, Sopen12g027470, Sopen12g027510, Sopen12g027840, Sopen12g028140, Sopen12g028380, Sopen12g028400, Sopen12g028450, Sopen12g028460, Sopen12g028870, Sopen12g029080, Sopen12g029110, Sopen12g029180, Sopen12g029490, Sopen12g029890, Sopen12g029970, Sopen12g030560, Sopen12g032070, Sopen12g032500, Sopen12g032790, Sopen12g032900, Sopen12g034550, Sopen12g034650, Sopen12g034850,
Sopen12g034870
